Thiamine metabolism in unclassified Clostridiales Family XIII. Incertae Sedis (metagenomic species pangenome msp_1840)
Subsystem of Gut microbiome atlas model msp_1840, a genome-scale metabolic model of unclassified Clostridiales Family XIII. Incertae Sedis (metagenomic species pangenome msp_1840). It holds 8 reactions.
The model file names no subsystems; reactions are grouped by the subsystem or pathway that their identifiers have in BiGG, VMH, KEGG or MetaCyc, so a group may be only a fragment of its pathway.

1. ATP:4-amino-5-hydroxymethyl-2-methylpyrimidine 5-phosphotransferase (rxn02484), EC 2.7.1.49
   ATP + Toxopyrimidine -> ADP + 4-Amino-5-phosphomethyl-2-methylpyrimidine  (cytosol)

2. ATP:4-amino-2-methyl-5-phosphomethylpyrimidine phosphotransferase (rxn03108), EC 2.7.4.7
   ATP + 4-Amino-5-phosphomethyl-2-methylpyrimidine <-> ADP + 4-Amino-2-methyl-5-diphosphomethylpyrimidine  (cytosol)

3. 2-Methyl-4-amino-5-hydroxymethylpyrimidine-diphosphate:4-methyl-5- (rxn02305), EC 2.5.1.3
   H+ + 4-Methyl-5--2-phosphoethyl-thiazole + 4-Amino-2-methyl-5-diphosphomethylpyrimidine <-> PPi + Thiamine phosphate  (cytosol)

4. thiamin phosphatase, extracellular (rxn01539), EC 3.1.3.-, 3.1.3.2
   H2O + Thiamine phosphate -> Phosphate + H+ + Thiamin  (cytosol)

5. ATP:thiamin pyrophosphotransferase (rxn00440), EC 2.7.6.2
   ATP + Thiamin -> AMP + TPP  (cytosol)

6. Thiamin diphosphate phosphohydrolase (rxn00436), EC 3.6.1.15
   H2O + TPP -> Phosphate + H+ + Thiamine phosphate  (cytosol)

7. 1-Deoxy-D-xylulose-5-phosphate pyruvate-lyase (carboxylating) (rxn03909), EC 2.2.1.7
   Pyruvate + H+ + Glyceraldehyde3-phosphate -> CO2 + 1-deoxy-D-xylulose5-phosphate  (cytosol)

8. L-cysteine:[ThiI] sulfurtransferase (rxn07292), EC 2.8.1.7
   L-Cysteine + C15811 <-> L-Alanine + C15812  (cytosol)